RNA biosynthesis > RNA polymerase II-dependent transcription > transcription termination > R-loop removal
Hordeum vulgare, MapMan bin assignment (PLAZA 5.0)

Identifier: 15.3.6.2
Parent bin: RNA biosynthesis > RNA polymerase II-dependent transcription > transcription termination
Child terms with annotated genes: RNA biosynthesis > RNA polymerase II-dependent transcription > transcription termination > R-loop removal > R-loop reader protein (ALBA1/2) (5); RNA biosynthesis > RNA polymerase II-dependent transcription > transcription termination > R-loop removal > type-1A topoisomerase (TOP3b) (1); RNA biosynthesis > RNA polymerase II-dependent transcription > transcription termination > R-loop removal > plastidial DNA:RNA hybrid helicase (RHON1) (1)

RNA biosynthesis > RNA polymerase II-dependent transcription > transcription termination > R-loop removal > R-loop reader protein (ALBA1/2) (5):
- Horvu_MOREX_1H01G168400
- Horvu_MOREX_3H01G157600
- Horvu_MOREX_3H01G598000
- Horvu_MOREX_6H01G250900
- Horvu_MOREX_7H01G489200

RNA biosynthesis > RNA polymerase II-dependent transcription > transcription termination > R-loop removal > type-1A topoisomerase (TOP3b) (1):
Horvu_MOREX_5H01G440000

RNA biosynthesis > RNA polymerase II-dependent transcription > transcription termination > R-loop removal > plastidial DNA:RNA hybrid helicase (RHON1) (1):
- Horvu_MOREX_6H01G563300
